# Selenocompound metabolism - Marinimicrobium sp. C6131
KEGG pathway mke00450
Organism: Marinimicrobium sp. C6131 (Prokaryotes > Bacteria > other Gammaproteobacteria > Marinimicrobium)
The steps and any description are KEGG's general ones. This genome's genes are matched to them by orthology.
Class: Metabolism > Metabolism of other amino acids

Reactions:
L-Selenocysteine => L-Alanine + Hydrogen selenide. L-Selenocysteine + Reduced acceptor <=> Hydrogen selenide + L-Alanine + Acceptor (R03599, EC 4.4.1.16). Catalysed by cysteine desulfurase / selenocysteine lyase: OOT55_03435.
Hydrogen selenide => Selenophosphoric acid. ATP + Hydrogen selenide + H2O <=> AMP + Selenophosphoric acid + Orthophosphate (R03595, EC 2.7.9.3). Catalysed by selenide, water dikinase: selD (OOT55_10790).
Selenate => Adenylyl selenate. ATP + Selenate <=> Diphosphate + Adenylyl selenate (R04929, EC 2.7.7.4). Catalysed by bifunctional enzyme CysN/CysC: cysN (OOT55_04465); sulfate adenylyltransferase subunit 1: cysN (OOT55_04185); sulfate adenylyltransferase subunit 2: cysD (OOT55_04180), cysD (OOT55_04470).
Se-Methyl-L-selenocysteine => Methaneselenol. Se-Methyl-L-selenocysteine + H2O <=> Pyruvate + Ammonia + Methaneselenol (R09366, EC 4.4.1.1). Catalysed by cystathionine gamma-lyase: OOT55_10755.
Selenohomocysteine => L-Selenomethionine. Selenohomocysteine + 5-Methyltetrahydropteroyltri-L-glutamate <=> L-Selenomethionine + Tetrahydropteroyltri-L-glutamate (R09365, EC 2.1.1.13, 2.1.1.14). Catalysed by 5-methyltetrahydrofolate--homocysteine methyltransferase: metH (OOT55_04250); 5-methyltetrahydropteroyltriglutamate--homocysteine methyltransferase: metE (OOT55_02195).
L-Selenomethionine => Methaneselenol. L-Selenomethionine + H2O <=> Methaneselenol + Ammonia + 2-Oxobutanoate (R04770, EC 4.4.1.1). Catalysed by cystathionine gamma-lyase: OOT55_10755.
L-Selenomethionine => Selenomethionyl-tRNA(Met). ATP + L-Selenomethionine + tRNA(Met) <=> AMP + Diphosphate + Selenomethionyl-tRNA(Met) (R04773, EC 6.1.1.10). Catalysed by methionyl-tRNA synthetase: metG (OOT55_01475).
Selenite => Hydrogen selenide. Hydrogen selenide + 3 NADP+ + 3 H2O <=> Selenite + 3 NADPH + 5 H+ (R03596, EC 1.8.1.9). Catalysed by thioredoxin reductase (NADPH): trxB (OOT55_06595).
Methylselenic acid => Methaneselenol. 2 NADPH + 2 H+ + Methylselenic acid <=> 2 NADP+ + 2 H2O + Methaneselenol (R09372, EC 1.8.1.9). Catalysed by thioredoxin reductase (NADPH): trxB.
